One subsystem of AGORA2 Leptotrichia hofstadii DSM 21651, a genome-scale metabolic model of Leptotrichia hofstadii DSM 21651, version 2.01: 4 reactions and 4 genes.
Reactions are grouped by the subsystem they have in other AGORA2 strains.

reaction | equation | compartment | EC | gene rule | PMID
arabinose-5-phosphate isomerase | D-ribulose 5-phosphate(2-) <-> D-Arabinose 5-phosphate | cytoplasm | 5.3.1.13 | G402_RS0109075 | -
L-arabinitol:NADP oxidoreductase | L-arabinitol + NADP+ <-> L-arabinose + H+ + NADPH | cytoplasm | 1.1.1.21 | G402_RS0102450 | -
L-ribulose-phosphate 4-epimerase | L-Ribulose 5-phosphate <-> D-xylulose 5-phosphate(2-) | cytoplasm | 5.1.3.4 | G402_RS0102095 | -
Rhamnulokinase | ATP + L-xylulose <-> ADP + H+ + L-Xylulose 1-phosphate | cytoplasm | 2.7.1.5 | G402_RS0109930 | -

Genes: G402_RS0109075, G402_RS0102450, G402_RS0102095, G402_RS0109930

Subsystem: Pentose and glucuronate interconversions